Organism: Pandoraea bronchicola. Proteins placed by automatic annotation (unreviewed entries).

Member: apolipoprotein N-acyltransferase (EC 2.3.1.269). Genes: lnt (PBR20603_03757, A0A5E5BVZ4)
  N-terminal S-1,2-diacyl-sn-glyceryl-L-cysteinyl-[lipoprotein] + a glycerophospholipid = N-acyl-S-1,2-diacyl-sn-glyceryl-L-cysteinyl-[lipoprotein] + a 2-acyl-sn-glycero-3-phospholipid + H(+) [RHEA:48228]

Pathway: lipoprotein biosynthesis (N-acyl transfer) (protein modification) in Pandoraea bronchicola.
